Tetrahydrofolate interconversion in Coniophora puteana RWD-64-598 SS2

Class: One-carbon metabolism. Proteins placed by automatic annotation (unreviewed entries).

Member: glycine hydroxymethyltransferase (EC 2.1.2.1). Genes: CONPUDRAFT_84283 (A0A5M3MEI1)
  (6R)-5,10-methylene-5,6,7,8-tetrahydrofolate + glycine + H2O = (6S)-5,6,7,8-tetrahydrofolate + L-serine [RHEA:15481]
Member: formate--tetrahydrofolate ligase (EC 6.3.4.3). Genes: CONPUDRAFT_49023 (A0A5M3N1P1)
  (6S)-5,6,7,8-tetrahydrofolate + formate + ATP = (6R)-10-formyltetrahydrofolate + ADP + phosphate [RHEA:20221]
Other members. Genes: CONPUDRAFT_59824 (A0A5M3MJY5), CONPUDRAFT_117110 (A0A5M3N1U5)
